Pathway: Thiamine metabolism - Prevotella scopos
KEGG pathway pscj00730
Organism: Prevotella scopos (Prokaryotes > Bacteria > Bacteroidota > Prevotella)
Derived from the reference map by orthology, which does not show that the pathway is active here.
Only part of this genome's gene assignments is listed here.
Class: Metabolism > Metabolism of cofactors and vitamins

Thiamine biosynthesis, archaea, AIR (+ NAD+) => TMP/TPP (module M00896, complete in this genome)
(1) Glycine + NAD+ => ADP-5-ethyl-4-methylthiazole-2-carboxylate. NAD+ + Glycine + Hydrogen sulfide <=> Nicotinamide + ADP-5-ethyl-4-methylthiazole-2-carboxylate + 3 H2O (R12026, EC 2.4.2.59). Catalysed by sulfide-dependent adenosine diphosphate thiazole synthase: J4856_09105.
(2) ADP-5-ethyl-4-methylthiazole-2-carboxylate => 2-(2-Carboxy-4-methylthiazol-5-yl)ethyl phosphate. Reaction R10711.
(3) New starting compound: Aminoimidazole ribotide => 4-Amino-2-methyl-5-(phosphooxymethyl)pyrimidine. Aminoimidazole ribotide + S-Adenosyl-L-methionine <=> 4-Amino-2-methyl-5-(phosphooxymethyl)pyrimidine + 5'-Deoxyadenosine + L-Methionine + Formate + CO (R03472, EC 4.1.99.17). Catalysed by phosphomethylpyrimidine synthase: thiC (J4856_09110).
(4) 4-Amino-2-methyl-5-(phosphooxymethyl)pyrimidine => 4-Amino-5-hydroxymethyl-2-methylpyrimidine diphosphate. ATP + 4-Amino-2-methyl-5-(phosphooxymethyl)pyrimidine <=> ADP + 4-Amino-5-hydroxymethyl-2-methylpyrimidine diphosphate (R04509, EC 2.7.4.7). Catalysed by hydroxymethylpyrimidine/phosphomethylpyrimidine kinase: thiD (J4856_09120), J4856_11815.
(5) 4-Amino-5-hydroxymethyl-2-methylpyrimidine diphosphate + 2-(2-Carboxy-4-methylthiazol-5-yl)ethyl phosphate => Thiamin monophosphate. 4-Amino-5-hydroxymethyl-2-methylpyrimidine diphosphate + 2-(2-Carboxy-4-methylthiazol-5-yl)ethyl phosphate <=> Thiamin monophosphate + Diphosphate + CO2 (R10712, EC 2.5.1.3). Catalysed by thiamine-phosphate pyrophosphorylase: J4856_02750, J4856_09100, J4856_09115.
(6) Thiamin monophosphate => Thiamin diphosphate. ATP + Thiamin monophosphate <=> ADP + Thiamin diphosphate (R00617, EC 2.7.4.16). Catalysed by thiamine-monophosphate kinase: J4856_09300.

Thiamine salvage pathway, HMP/HET => TMP (module M00899, partly present)
(1) 5-(2-Hydroxyethyl)-4-methylthiazole => 4-Methyl-5-(2-phosphooxyethyl)thiazole. Reaction R04448.
(2) New starting compound: 4-Amino-5-hydroxymethyl-2-methylpyrimidine => 4-Amino-2-methyl-5-(phosphooxymethyl)pyrimidine. ATP + 4-Amino-5-hydroxymethyl-2-methylpyrimidine <=> ADP + 4-Amino-2-methyl-5-(phosphooxymethyl)pyrimidine (R03471, EC 2.7.1.49). Catalysed by hydroxymethylpyrimidine/phosphomethylpyrimidine kinase: thiD, J4856_11815.
(3) 4-Amino-2-methyl-5-(phosphooxymethyl)pyrimidine => 4-Amino-5-hydroxymethyl-2-methylpyrimidine diphosphate. Reaction R04509 (thiD, J4856_11815), as in step 4 of module M00896.
(4) 4-Amino-5-hydroxymethyl-2-methylpyrimidine diphosphate + 4-Methyl-5-(2-phosphooxyethyl)thiazole => Thiamin monophosphate. 4-Amino-5-hydroxymethyl-2-methylpyrimidine diphosphate + 4-Methyl-5-(2-phosphooxyethyl)thiazole <=> Diphosphate + Thiamin monophosphate (R03223, EC 2.5.1.3). Catalysed by thiamine-phosphate pyrophosphorylase: J4856_02750, J4856_09100, J4856_09115.

Further reactions
  Thiamin monophosphate => Thiamine. Thiamin monophosphate + H2O <=> Thiamine + Orthophosphate (R02135, EC 3.1.3.100). Catalysed by ribosome biogenesis GTPase / thiamine phosphate phosphatase: rsgA (J4856_10300).
  Thiamine => Thiamin diphosphate. ATP + Thiamine <=> AMP + Thiamin diphosphate (R00619, EC 2.7.6.2). Catalysed by thiamine pyrophosphokinase: J4856_00285.
  Thiamin diphosphate => Thiamin monophosphate. Thiamin diphosphate + H2O <=> Thiamin monophosphate + Orthophosphate (R00615, EC 3.6.1.-). Catalysed by ribosome biogenesis GTPase / thiamine phosphate phosphatase: rsgA.
  Thiamin diphosphate => Thiamin triphosphate. Thiamin diphosphate + ADP <=> Thiamin triphosphate + AMP (R11319, EC 2.7.4.3). Catalysed by adenylate kinase: J4856_07190.
  D-Glyceraldehyde 3-phosphate + Pyruvate => 1-Deoxy-D-xylulose 5-phosphate. Pyruvate + D-Glyceraldehyde 3-phosphate <=> 1-Deoxy-D-xylulose 5-phosphate + CO2 (R05636, EC 2.2.1.7). Catalysed by 1-deoxy-D-xylulose-5-phosphate synthase: J4856_11075.

Modules complete in this genome
  Thiamine biosynthesis, archaea, AIR (+ NAD+) => TMP/TPP (M00896)
